RNA biosynthesis > RNA polymerase II-dependent transcription > transcription initiation > TFIIh basal transcription factor complex > core module > component TFB4
Zea mays, MapMan bin assignment (MapMan store resource 537)

Identifier: 15.3.3.5.1.6
Parent bin: RNA biosynthesis > RNA polymerase II-dependent transcription > transcription initiation > TFIIh basal transcription factor complex > core module

Genes assigned to this bin (1):
- LOC100192494 (RNA polymerase II transcription factor B subunit 4)
